EMBL GEMs Cedecea neteri SSMD04: Membrane bioenergetics
Organism: Cedecea neteri SSMD04
3 reactions and 2 genes.
The model file names no subsystems; reactions are grouped by the subsystem or pathway that their identifiers have in BiGG, VMH, KEGG or MetaCyc, so a group may be only a fragment of its pathway.

reaction | equation | compartment | EC | gene rule | PMID
FMN reductase  NADPH dependent | FMN + H+ + NADPH → NADP+ + Flavin mononucleotide reduced | cytosol | - | WP_038474199.1 | -
NADH dehydrogenase  Menaquinone 7  no proton | H+ + NADH + Menaquinone 7 → NAD+ + Menaquinol 7 | cytosol | - | WP_038472211.1 | -
Nitrate reductase | 2 H+ [cytosol] + Nitrate [cytosol] + Menaquinol 7 [cytosol] → H2O [cytosol] + Nitrite [cytosol] + 2 H+ [extracellular space] + Menaquinone 7 [cytosol] | several | - | - | -

Genes: WP_038474199.1, WP_038472211.1